LOC104802284 targets
Tarenaya hassleriana, PlantRegMap

Product: dehydration-responsive element-binding protein 2F
Method: promoter scan with the factor's binding motif, no further support

Genes with the motif in their promoter (1733):
LOC104826504, LOC104806898, LOC104806824, LOC104814395, LOC104817517, LOC104800147, LOC104825557, LOC104811214, LOC104827002, LOC104811089, LOC104815280, LOC104800388, LOC104822069, LOC104818608, LOC104813814, LOC104807361, LOC104823134, LOC104804642, LOC104812400, LOC104812277, LOC104804047, LOC104812293, LOC104825877, LOC104818690, LOC104824896,
LOC104809952, LOC104820574, LOC104811884, LOC104808555, LOC104822178, LOC104805631, LOC104798452, LOC104799402, LOC104804242, LOC104799527, LOC104812206, LOC104800539, LOC104811248, LOC104804458, LOC104808411, LOC104806404, LOC104801726, LOC104818268, LOC104819091, LOC104822906, LOC104824561, LOC104814037, TRNAQ-UUG, LOC104814579, LOC104799127,
LOC104801043, LOC104817118, LOC104826793, LOC104803407, LOC104802716, LOC104803896, LOC104822820, LOC104810823, LOC104804949, LOC104823582, LOC104825785, LOC104823526, LOC104807777, LOC104808222, LOC104803230, LOC104801809, LOC104826170, LOC104802988, LOC104800297, LOC104801295, LOC104799372, LOC104812528, LOC104808152, LOC104825143, LOC104804846,
LOC104812204, LOC104802017, LOC104800129, LOC104827710, LOC104799647, LOC104822198, LOC104817484, LOC104808049, LOC104820169, LOC104807611, LOC104826111, LOC104813274, LOC104820695, LOC104810609, LOC104818529, LOC104803031, LOC104810014, LOC104821602, LOC104809495, LOC104822247, LOC104814134, LOC104807586, LOC104819270, LOC104813682, LOC104816340,
LOC104820757, LOC104819217, LOC104810973, LOC104801210, LOC104803337, LOC104802961, LOC104800302, LOC104799165, LOC104798404, LOC104810025, LOC104807416, LOC104823736, LOC104817195, LOC104804253, LOC104824502, LOC104812872, LOC104800095, LOC104802577, LOC104807365, LOC104821691, LOC104819092, LOC104827603, LOC104816099, LOC104823296, LOC104823218,
LOC104818374, LOC104821472, LOC104819441, LOC104824530, LOC104826442, LOC104799460, LOC104800776, LOC104807363, LOC104813457, LOC104801873, LOC104804128, LOC104807843, LOC104822219, LOC104818763, LOC104822448, LOC104808952, LOC104803779, LOC104806490, LOC104807002, LOC104799453, LOC104823202, LOC104819377, LOC104817180, LOC104807905, LOC104804784,
LOC104826200, LOC104809086, LOC104799898, LOC104822916, LOC104803711, LOC104803717, LOC104800797, LOC104806975, LOC104807909, LOC104822519, LOC104800691, LOC104798769, LOC104824245, LOC104802739, LOC104823572, LOC104802099, LOC104800644, LOC104814481, LOC104820660, LOC104811985, LOC104802756, LOC104816068, LOC104817589, LOC104802138, LOC104817137,
LOC104800472, LOC104810770, LOC104813217, LOC104827045, LOC104811155, LOC104814534, LOC104818528, LOC104814573, LOC104817373, LOC104820310, LOC104810878, LOC104827698, LOC104804659, LOC104822015, LOC104812711, LOC104805564, LOC104814957, LOC104815606, LOC104823755, LOC104813928, LOC104799815, LOC104809818, LOC104809080, LOC104801576, LOC104827689,
LOC104825200, LOC104807300, LOC104804938, LOC104814916, LOC104814507, LOC104815582, LOC104806035, LOC104822498, LOC104825080, LOC104817291, LOC104826466, LOC104823633, LOC104827325, LOC104827599, LOC104802381, LOC104811736, LOC104817561, LOC104825098, LOC104818513, LOC104820792, LOC104822821, LOC104816373, LOC104813336, LOC104804177, LOC104803905,
LOC104824299, LOC104822455, LOC104802157, LOC104815093, LOC104804896, LOC104826630, LOC104799785, LOC104826266, LOC104815190, LOC104824060, LOC104809312, LOC104815887, LOC104806447, LOC104802972, LOC104799627, LOC104811834, LOC104798961, LOC104810938, LOC104821532, LOC104823242, LOC104818315, LOC104804892, LOC104816327, LOC104822072, LOC104810889,
LOC104798840, LOC104802122, LOC104810447, LOC104820735, LOC104800596, LOC104811109, LOC104825258, LOC104825716, LOC104817312, LOC104824825, LOC104806721, LOC104802993, LOC104810923, LOC104814123, LOC104806134, LOC104805624, LOC104800679, LOC104814701, LOC104810330, LOC104817489, LOC104827730, LOC104801469, LOC104804556, LOC104805562, LOC104820247,
LOC104824784, LOC104798535, LOC104801958, LOC104806624, LOC104807895, LOC104800818, LOC104816495, LOC104818825, LOC104805233, LOC104815925, LOC104803891, LOC104799657, LOC104802245, LOC104811760, TRNAL-AAG, LOC104801866, LOC104803464, LOC104800336, LOC104818467, LOC104822438, LOC104805557, LOC104825918, LOC104812912, LOC104812172, LOC104807274,
LOC104821378, LOC104799794, LOC104822930, LOC104803168, LOC104801674, LOC104819104, LOC104827673, LOC104811298, LOC104816378, LOC104810982, LOC104812499, LOC104800247, LOC104810401, LOC104801929, LOC104808048, LOC104806815, LOC104826586, LOC104817837, LOC104818530, LOC104826621, LOC104825894, LOC104827743, LOC104801995, LOC104804264, LOC104799862,
LOC104798861, LOC104804357, LOC104812881, LOC104810043, LOC104816332, LOC104820256, LOC104823508, LOC104819699, LOC104811211, LOC104811514, LOC104804660, LOC104801167, LOC104821333, LOC104804053, LOC104820791, LOC104812397, LOC104809417, LOC104800134, LOC104821991, LOC104825338, LOC104816542, LOC104806217, LOC104816746, LOC104808078, LOC104823772,
LOC104798526, LOC104827401, LOC104803945, LOC104798570, LOC104815254, LOC104803170, LOC104799144, LOC104820266, LOC104818551, LOC104822989, LOC104825096, LOC104812445, LOC104817129, LOC104800187, LOC104811831, LOC104808845, LOC104817835, LOC104811569, LOC104822803, LOC104809326, LOC104817338, LOC104804504, LOC104811754, LOC104814694, LOC104804342,
LOC104808725, LOC104806407, LOC104799764, LOC104799894, LOC104822555, LOC104823150, LOC104817239, LOC104827741, LOC104810140, LOC104802045, LOC104811090, LOC104808512, LOC104808776, LOC104820568, LOC104816823, LOC104819327, LOC104820891, LOC104807937, LOC104810740, LOC104823651, LOC104824888, LOC104820620, LOC104811299, LOC104816390, LOC104819676,
LOC104803067, LOC104806057, LOC104826800, LOC104813262, LOC104811734, LOC104815147, LOC104805326, LOC104810866, LOC104807380, LOC104818703, LOC104821013, LOC104813058, LOC104817040, LOC104807432, LOC104825919, LOC104826306, LOC104800054, LOC104823315, LOC104819302, LOC104820589, LOC104811134, LOC104804141, LOC104804891, LOC104814417, LOC104827279,
LOC104814197, LOC104823257, LOC104816048, LOC104819590, LOC104812999, LOC104799788, LOC104804835, LOC104821113, LOC104818285, LOC104824532, LOC104816798, LOC104822523, LOC104823602, LOC104809879, LOC104811956, LOC104811413, LOC104811183, LOC104821752, LOC104823826, LOC104806730, LOC104813692, LOC104823121, LOC104815652, LOC104808005, LOC104825130,
LOC104825770, LOC104826056, LOC104803342, LOC104806039, LOC104813947, LOC104811309, LOC104820590, LOC104815282, LOC104814486, LOC104827390, LOC104798441, LOC104800122, LOC104819048, LOC104809168, LOC104808856, LOC104822226, LOC104816170, LOC104820232, LOC104809432, LOC104817635, TRNAN-GUU, LOC104805549, LOC104805063, LOC104814352, LOC104808223,
LOC104816407, LOC104809735, LOC104804967, LOC104803835, LOC104803340, LOC104800026, LOC104824190, LOC104810181, LOC104799049, LOC104827402, LOC104819422, LOC104816346, LOC104815461, LOC104799161, LOC104814172, LOC104810150, LOC104824309, LOC104806409, LOC104822826, LOC104798428, LOC104808315, LOC104826343, LOC104814812, LOC104803465, LOC104806643,
LOC104805668, LOC104817449, LOC104822984, LOC104807088, LOC104810873, LOC104813168, LOC104820662, LOC104807119, LOC104819980, LOC104808502, LOC104822664, LOC104819248, LOC104820815, LOC104810890, LOC104813619, LOC104798752, LOC104809028, LOC104825403, LOC104820142, LOC104798619, LOC104820431, LOC104803224, LOC104818342, LOC104807990, LOC104811516,
LOC104802883, LOC104822419, LOC104812199, LOC104822725, LOC104817102, LOC104802975, LOC104806664, LOC104815816, LOC104814729, LOC104806278, LOC104812019, LOC104798567, LOC104817791, LOC104813268, LOC104827699, LOC104815571, LOC104802867, LOC104807022, LOC104800376, LOC104804586, LOC104813308, LOC104824580, LOC104811920, LOC104804983, LOC104801774,
LOC104800779, LOC104824755, LOC104827705, LOC104810489, LOC104815409, LOC104813351, LOC104818173, LOC104814697, LOC104803245, LOC104818550, LOC104825973, LOC104820275, LOC104798793, LOC104805903, LOC104804716, LOC104815736, LOC104806507, LOC104813114, LOC104822637, LOC104809537, LOC104820773, LOC104806719, LOC104819151, LOC104814414, LOC104826006,
LOC104800043, LOC104802609, LOC104815794, LOC104806601, LOC104811836, LOC104800276, LOC104824512, LOC104817608, LOC104823872, LOC104801611, LOC104804879, LOC104813392, LOC104816730, LOC104824511, LOC104822610, LOC104799380, LOC104804727, LOC104819520, LOC104826764, LOC104816739, LOC104821438, LOC104827193, LOC104813208, LOC104808312, LOC104809691,
LOC104811402, LOC104809714, LOC104820626, LOC104802148, LOC104821276, LOC104807359, LOC104817810, LOC104815553, LOC104811181, LOC104818515, LOC104805944, LOC104802244, LOC104798347, LOC104807956, LOC104825056, LOC104826766, LOC104822021, LOC104804721, LOC104811641, LOC104800752, LOC104808264, LOC104807579, LOC104813337, LOC104811925, LOC104808848,
LOC104803135, LOC104803377, LOC104811619, LOC104802640, LOC104799037, LOC104810358, LOC104808917, LOC104799381, LOC104819797, LOC104813642, LOC104816619, LOC104825074, LOC104826295, LOC104805123, LOC104813860, LOC104801586, LOC104801143, LOC104809576, LOC104810207, LOC104822189, LOC104809169, LOC104818860, LOC104812562, LOC104817267, LOC104809392,
LOC104802276, LOC104814093, LOC104798616, LOC104802751, LOC104820958, LOC104817602, LOC104814679, LOC104801154, LOC104819284, LOC104818129, LOC104818487, LOC104798941, LOC104809068, LOC104803546, LOC104812869, LOC104817127, LOC104815204, LOC104822757, LOC104808752, LOC104807908, LOC104821599, LOC104802973, LOC104810213, LOC104808882, LOC104827749,
LOC104818917, LOC104823366, LOC104818935, LOC104823351, LOC104815213, LOC104807206, LOC104809111, LOC104818689, LOC104819326, LOC104817493, LOC104822240, LOC104807515, LOC104800992, LOC104813623, LOC104826945, LOC104804859, LOC104820572, LOC104822079, LOC104798446, LOC104825174, LOC104812712, LOC104822928, LOC104799958, LOC104814850, LOC104823032,
LOC104824931, LOC104798860, LOC104800053, LOC104801053, LOC104808927, LOC104824165, LOC104818025, LOC104823709, LOC104799941, LOC104827341, LOC104820717, LOC104809330, LOC104804531, LOC104824259, LOC104819308, LOC104808321, LOC104806758, LOC104815341, LOC104804576, LOC104801709, LOC104817025, LOC104821314, LOC104823010, LOC104824554, LOC104816380,
LOC104814127, LOC104806747, LOC104822234, LOC104809996, LOC104799028, LOC104815824, LOC104802595, LOC104819507, LOC104817679, LOC104800385, LOC104814455, LOC104826473, LOC104819749, LOC104802180, LOC104811689, LOC104802901, LOC104818616, LOC104810832, LOC104823907, LOC104800108, LOC104825129, LOC104827407, LOC104807837, LOC104825236, LOC104806552,
LOC104806002, LOC104807111, LOC104821172, LOC104798603, LOC104801163, LOC104818821, LOC104798789, LOC104816710, LOC104815419, LOC104801263, LOC104803974, LOC104818330, LOC104821299, LOC104808324, LOC104800493, LOC104822884, LOC104810226, LOC104822816, LOC104816043, LOC104821339, LOC104812128, LOC104812851, LOC104801380, LOC104806281, LOC104825820,
LOC104826871, LOC104805873, LOC104807987, LOC104822152, LOC104804817, LOC104816831, LOC104801349, LOC104825852, LOC104810732, LOC104799951, LOC104809117, LOC104811073, LOC104812909, LOC104807435, LOC104819837, LOC104807814, LOC104819505, LOC104799879, LOC104817206, LOC104823248, LOC104803861, LOC104801326, LOC104799681, LOC104820988, LOC104799492,
LOC104827384, LOC104825966, LOC104826816, LOC104819180, LOC104813246, LOC104799892, LOC104820019, LOC104820026, LOC104821634, LOC104821776, LOC104816937, LOC104816218, LOC104808692, LOC104822098, LOC104814493, LOC104822191, LOC104809493, LOC104800624, LOC104826477, LOC104810610, LOC104807205, LOC104802977, LOC104814128, LOC104823959, LOC104827218,
LOC104798467, LOC104811730, LOC104825449, LOC104818101, LOC104821272, LOC104826946, LOC104818512, LOC104801152, LOC104817847, LOC104812943, LOC104813578, LOC104798690, LOC104814456, LOC104815512, LOC104811789, LOC104802398, LOC104818484, LOC104805792, LOC104820893, LOC104803427, LOC104820629, LOC104812383, LOC104804963, LOC104798508, LOC104825483,
LOC104799735, LOC104814006, LOC104815941, LOC104807806, LOC104818625, LOC104825010, LOC104817139, LOC104827484, TRNAP-UGG, LOC104822987, LOC104811241, LOC104801027, LOC104798891, LOC104813865, LOC104804797, LOC104813866, LOC104826133, LOC104826328, LOC104815942, LOC104813235, LOC104804511, LOC104824886, LOC104814861, LOC104822942, LOC104805313,
LOC104815437, LOC104804087, LOC104806201, LOC104811803, LOC104802338, LOC104827422, LOC104812303, LOC104823575, LOC104811190, LOC104799559, LOC104825889, LOC104820313, LOC104803288, LOC104820638, LOC104800940, LOC104816557, LOC104810189, LOC104824857, LOC104812020, LOC104801526, LOC104806212, LOC104823802, LOC104808069, LOC104805378, LOC104799542,
LOC104822049, LOC104806756, LOC104808366, LOC104810388, LOC104805008, LOC104821672, LOC104802829, LOC104819748, LOC104798799, LOC104798473, LOC104815645, LOC104802342, LOC104815979, LOC104801999, LOC104803693, LOC104826954, LOC104821570, LOC104819218, LOC104815042, LOC104823312, LOC104804044, LOC104799936, LOC104821870, LOC104818048, LOC104825638,
LOC104809471, LOC104798911, LOC104824456, LOC104819825, LOC104822390, LOC104819285, LOC104823157, LOC104812545, LOC104827573, LOC104815210, LOC104802266, LOC104821320, LOC104814415, LOC104827108, LOC104821746, LOC104798783, LOC104820199, TRNAA-CGC, LOC104822611, LOC104811314, LOC104808925, LOC104823676, LOC104802837, LOC104811513, LOC104808118,
LOC104816742, LOC104811597, LOC104806666, LOC104805931, LOC104807538, LOC104805368, LOC104823905, LOC104826781, LOC104825419, LOC104821850, LOC104827627, LOC104819250, LOC104806452, LOC104817041, LOC104820440, LOC104805007, LOC104821465, LOC104815959, LOC104821349, LOC104814397, LOC104807403, LOC104802952, LOC104825005, LOC104820721, LOC104817259,
LOC104821345, LOC104815600, LOC104799683, LOC104816142, LOC104799891, LOC104822474, LOC104803246, LOC104827041, LOC104807099, LOC104822636, LOC104803533, LOC104826342, LOC104811635, LOC104821562, LOC104813357, LOC104815972, LOC104825700, LOC104804681, LOC104799721, LOC104822216, LOC104826298, LOC104822804, LOC104821784, LOC104799722, LOC104802200,
LOC104823069, LOC104826574, LOC104804553, LOC104799125, LOC104802202, LOC104826443, LOC104800561, LOC104819390, LOC104823283, LOC104801364, LOC104818311, LOC104809302, LOC104817721, LOC104814163, LOC104827015, LOC104802664, LOC104824423, LOC104807464, LOC104809767, LOC104811912, LOC104817178, LOC104825027, LOC104808375, LOC104816471, LOC104820999,
LOC104818726, LOC104807880, LOC104820769, LOC104825739, LOC104808854, LOC104799813, LOC104809664, LOC104807157, LOC104800854, LOC104808496, LOC104825308, LOC104801343, LOC104814711, LOC104805578, LOC104808623, LOC104825815, LOC104827165, LOC104798599, LOC104825280, LOC104825745, LOC104801708, LOC104825485, LOC104823422, LOC104817046, LOC104827473,
LOC104822588, LOC104812043, LOC104822594, LOC104823649, LOC104820096, LOC104827106, LOC104820034, LOC104808573, LOC104798696, LOC104799734, LOC104821120, LOC104816709, LOC104810895, LOC104811230, LOC104809332, LOC104812580, LOC104802228, LOC104803792, LOC104827680, LOC104819168, LOC104802083, LOC104806752, LOC104818349, LOC104810604, LOC104823336,
LOC104814303, LOC104802985, LOC104799196, LOC104803050, LOC104806435, LOC104805532, LOC104806620, LOC104821881, LOC104807500, LOC104801523, LOC104820274, LOC104812119, LOC104824788, LOC104808617, LOC104804243, LOC104824014, LOC104825828, LOC104804568, LOC104818700, LOC104808314, LOC104798475, LOC104817441, LOC104820811, LOC104813936, LOC104806344,
LOC104820741, LOC104798669, LOC104818648, LOC104804455, LOC104819339, LOC104807679, LOC104827310, LOC104825030, LOC104804954, LOC104822118, LOC104809335, LOC104798918, LOC104808471, LOC104813923, LOC104826961, LOC104822255, LOC104826827, LOC104827251, LOC104803415, LOC104827559, LOC104810196, LOC104800557, LOC104807722, LOC104800525, LOC104799179,
LOC104826090, LOC104825390, LOC104798565, LOC104815902, LOC104807512, TRNAL-UAG, LOC104799263, LOC104820513, LOC104808407, LOC104822873, LOC104809296, LOC104815866, LOC104816616, LOC104813864, LOC104819620, LOC104819836, LOC104804523, LOC104821578, LOC104809499, LOC104814188, LOC104806205, LOC104808481, LOC104817497, LOC104825333, LOC104812294,
LOC104821275, LOC104816182, LOC104808256, LOC104823054, LOC104803429, LOC104824761, LOC104798521, LOC104821822, LOC104813822, LOC104802128, LOC104801277, LOC104825741, LOC104806101, LOC104802216, LOC104804989, LOC104824757, LOC104798624, LOC104817665, LOC104799621, LOC104801952, LOC104822194, LOC104808076, LOC104825759, LOC104827676, LOC104817064,
LOC104801259, LOC104803889, LOC104808504, LOC104824062, LOC104819325, LOC104805653, LOC104799069, LOC104818065, LOC104812577, LOC104827071, LOC104825714, LOC104803189, LOC104819432, LOC104813453, LOC104818050, LOC104827750, LOC104804908, LOC104807114, LOC104815498, LOC104816601, LOC104821135, LOC104816077, LOC104809956, LOC104827697, LOC104810199,
LOC104817405, LOC104817202, LOC104811335, LOC104808568, LOC104798851, LOC104821346, LOC104808990, LOC104801904, LOC104825117, LOC104820500, LOC104809048, LOC104823473, LOC104802700, LOC104826138, LOC104823025, LOC104819448, LOC104798871, LOC104824005, LOC104799996, LOC104814396, LOC104811571, LOC104813048, LOC104826544, LOC104816501, LOC104806454,
LOC104822397, LOC104825032, LOC104826311, LOC104804641, LOC104799186, LOC104824885, LOC104807596, LOC104804698, LOC104821362, LOC104805721, LOC104823354, LOC104798687, LOC104803514, LOC104815890, TRNAS-GCU, LOC104814747, LOC104809628, LOC104812443, LOC104802661, LOC104814441, LOC104808474, LOC104799164, LOC104807950, LOC104824351, LOC104814340,
LOC104825508, LOC104805555, LOC104800761, LOC104818222, LOC104804970, LOC104812551, LOC104804870, LOC104824897, LOC104821955, LOC104810698, LOC104805803, LOC104822973, TRNAP-AGG, LOC104810322, LOC104805145, LOC104800113, LOC104802787, LOC104826742, LOC104809541, LOC104801278, LOC104814993, LOC104811639, LOC104824123, LOC104800415, LOC104810951,
LOC104820998, LOC104804997, LOC104821572, LOC104819865, LOC104800682, LOC104823112, LOC104801653, LOC104804453, LOC104826175, LOC104804649, LOC104805081, LOC104822680, LOC104810821, LOC104827477, LOC104807906, LOC104811222, LOC104820564, LOC104810514, LOC104802714, LOC104799461, LOC104817502, LOC104820367, LOC104801093, LOC104809076, LOC104821506,
LOC104811326, LOC104817482, LOC104812403, LOC104820052, LOC104807700, LOC104805526, LOC104809449, LOC104823022, LOC104803237, LOC104811737, LOC104814816, LOC104810059, LOC104810272, LOC104821315, LOC104812780, LOC104811623, LOC104800536, LOC104820024, LOC104808209, LOC104802176, LOC104808294, LOC104807971, LOC104801673, LOC104825307, LOC104818190,
LOC104821350, LOC104806097, LOC104822207, LOC104800130, LOC104817671, LOC104812493, LOC104802478, LOC104813361, LOC104812871, LOC104824151, LOC104803466, LOC104822067, LOC104820153, LOC104825546, LOC104808763, LOC104805314, LOC104802630, LOC104822502, LOC104819542, LOC104818482, LOC104814857, LOC104804214, LOC104823192, LOC104805045, LOC104815392,
LOC104802614, LOC104820317, LOC104820762, LOC104821994, LOC104802277, LOC104814263, LOC104800349, LOC104816972, LOC104799576, LOC104817662, LOC104816674, LOC104809988, LOC104821723, LOC104815253, LOC104804103, LOC104804000, TRNAL-CAG, LOC104805057, LOC104801573, LOC104815151, LOC104821381, LOC104801146, LOC104799320, LOC104803413, LOC104803984,
LOC104806987, LOC104819879, LOC104815814, LOC104801065, LOC104821246, LOC104810939, LOC104813540, LOC104824230, LOC104799588, LOC104808993, LOC104816829, LOC104800625, LOC104813263, LOC104803421, LOC104808081, LOC104822418, LOC104823543, LOC104823578, LOC104817753, LOC104808491, LOC104798536, LOC104821492, LOC104808732, LOC104818547, LOC104802820,
LOC104819974, LOC104826959, LOC104825367, LOC104799157, LOC104813276, LOC104802065, LOC104806990, LOC104827740, LOC104815539, LOC104800641, LOC104808994, LOC104801683, LOC104823294, LOC104824662, LOC104802594, LOC104814390, LOC104822665, LOC104822807, LOC104809176, LOC104826560, LOC104814951, LOC104811203, LOC104806289, LOC104814932, LOC104803026,
LOC104814567, LOC104824011, LOC104804524, LOC104806055, LOC104806376, LOC104821795, LOC104808074, LOC104818887, LOC104813311, LOC104820309, LOC104818413, LOC104816135, LOC104804015, LOC104822824, LOC104806088, LOC104814926, LOC104809003, LOC104813097, LOC104820776, LOC104804995, LOC104804123, LOC104822313, LOC104825510, LOC104804513, LOC104819643,
LOC104811098, LOC104822281, LOC104801147, LOC104809639, LOC104818136, LOC104812033, LOC104827645, LOC104812416, LOC104809044, LOC104824219, LOC104819059, LOC104821547, LOC104814462, LOC104800081, LOC104801120, LOC104822827, LOC104824539, LOC104817486, LOC104805035, LOC104817439, LOC104816806, LOC104823302, LOC104809542, LOC104818488, LOC104819981,
TRNAV-CAC, LOC104817071, LOC104808095, LOC104805054, LOC104823371, LOC104814233, LOC104809799, LOC104820446, LOC104800448, LOC104825141, LOC104820475, LOC104816093, LOC104818255, LOC104803278, LOC104824968, LOC104803509, LOC104826984, LOC104805142, LOC104816539, LOC104804275, LOC104823998, LOC104801979, LOC104811403, LOC104809029, LOC104824485,
LOC104802288, LOC104802916, LOC104821721, LOC104820749, LOC104809254, LOC104819473, LOC104805563, LOC104807459, LOC104803748, LOC104824282, LOC104799464, LOC104820012, LOC104825747, LOC104816254, LOC104819322, LOC104806882, LOC104824189, LOC104802457, LOC104827324, LOC104824672, LOC104804596, LOC104807145, LOC104826819, LOC104807289, LOC104821388,
LOC104821811, LOC104819392, LOC104816965, LOC104809769, LOC104808545, LOC104802132, LOC104816740, LOC104824163, LOC104815293, LOC104801296, LOC104820195, LOC104805714, LOC104810559, LOC104811113, LOC104816986, LOC104827007, LOC104811245, LOC104820852, LOC104808558, LOC104825620, LOC104818389, LOC104800582, LOC104817614, LOC104815860, LOC104798555,
LOC104805592, LOC104821557, LOC104821198, LOC104820766, TRNAP-CGG, LOC104799990, LOC104804557, LOC104822142, LOC104803418, LOC104824605, LOC104822163, LOC104813054, LOC104798939, LOC104806750, LOC104811278, LOC104813659, LOC104798755, LOC104820390, LOC104821659, LOC104801075, LOC104807581, LOC104820991, LOC104816993, LOC104822164, TRNAR-UCU,
LOC104810588, LOC104801129, LOC104802262, LOC104819095, LOC104810276, LOC104814232, LOC104813041, LOC104813290, LOC104822208, LOC104815015, LOC104805134, LOC104802292, LOC104813965, LOC104824586, LOC104824663, LOC104806778, LOC104811047, LOC104808127, LOC104820957, LOC104814436, LOC104808317, LOC104825744, LOC104822986, LOC104813681, LOC104816314,
LOC104799222, LOC104802521, LOC104813108, LOC104814860, LOC104799349, LOC104823056, LOC104823654, LOC104807030, LOC104822891, LOC104819641, LOC104824223, LOC104815541, LOC104799706, LOC104827571, LOC104803501, LOC104826077, LOC104803186, LOC104827602, LOC104810094, LOC104816070, LOC104807064, LOC104805801, LOC104814741, LOC104807125, LOC104798879,
LOC104810481, LOC104822614, LOC104822224, LOC104811227, LOC104811045, LOC104820248, LOC104801231, LOC104809077, LOC104803081, LOC104827131, LOC104826775, LOC104801124, TRNAT-AGU, LOC104824547, LOC104824081, LOC104826035, LOC104820969, LOC104827104, LOC104812358, LOC104815960, LOC104826447, LOC104816064, LOC104807794, LOC104827083, LOC104803059,
LOC104826498, LOC104799727, LOC104820724, LOC104801355, LOC104811330, LOC104823221, LOC104800474, LOC104804853, LOC104818525, LOC104799574, LOC104818760, LOC104798582, LOC104802642, LOC104809239, LOC104816649, LOC104800957, LOC104806819, LOC104810494, LOC104820265, LOC104818576, LOC104823737, LOC104813160, LOC104812781, LOC104802753, LOC104814542,
LOC104804994, LOC104820511, LOC104800303, LOC104806412, LOC104825984, LOC104803800, LOC104808899, LOC104802638, LOC104801814, LOC104823610, LOC104807015, LOC104825079, LOC104815349, LOC104814639, LOC104823162, LOC104820277, LOC104804711, LOC104818524, LOC104802748, LOC104812875, LOC104805946, LOC104802097, LOC104805768, LOC104807342, LOC104818658,
LOC104801180, LOC104801148, LOC104805397, LOC104807106, LOC104810156, LOC104825287, LOC104819337, LOC104802207, LOC104815610, LOC104816180, LOC104802567, LOC104804621, LOC104814601, LOC104805583, LOC104826109, LOC104800843, LOC104804883, LOC104805726, LOC104824520, LOC104812617, LOC104803156, LOC104807401, LOC104815938, LOC104817843, LOC104826794,
LOC104817323, LOC104805453, LOC104815543, LOC104805673, LOC104802606, LOC104807838, LOC104810826, LOC104809225
